EMBL GEMs Methylacidiphilum infernorum V4: Murein Recycling
Organism: Methylacidiphilum infernorum V4
22 reactions and 12 genes.
The model file names no subsystems; reactions are grouped by the subsystem or pathway that their identifiers have in BiGG, VMH, KEGG or MetaCyc, so a group may be only a fragment of its pathway.

- D-Alanyl-D-alanine + H2O -> 2 D-Alanine in the cytosol. D-alanine-D-alanine dipeptidase (EC 3.4.13.22), encoded by WP_012463855.1.
- H2O + Two disacharide linked murein units, tetrapeptide corsslinked tetrapeptide (A2pm->D-ala) (middle of chain) -> Two linked disacharide tetrapeptide murein units (uncrosslinked, middle of chain) in the periplasm. Murein D,D-endopeptidase (murein4px4p) (periplasm), no gene assigned.
- Two linked disacharide tetrapeptide murein units (uncrosslinked, middle of chain) -> 2 N-Acetyl-D-glucosamine(anhydrous)N-Acetylmuramyl-tetrapeptide in the periplasm. Murein lytic transglycosylase (murein4p4p) (periplasm), encoded by WP_012462441.1.
- N-Acetyl-D-glucosamine(anhydrous)N-Acetylmuramyl-tetrapeptide + H2O -> L-alanine-D-glutamate-meso-2,6-diaminoheptanedioate-D-alanine + N-Acetyl-D-glucosamine(anhydrous)N-Acetylmuramic acid in the periplasm. N-Acetyl-D-glucosamine(anhydrous)N-Acetylmuramyl-tetrapeptide amidase (periplasm), encoded by WP_012464436.1.
- ATP [cytosol] + H2O [cytosol] + L-alanine-D-glutamate-meso-2,6-diaminoheptanedioate-D-alanine [periplasm] -> L-alanine-D-glutamate-meso-2,6-diaminoheptanedioate-D-alanine [cytosol] + ADP [cytosol] + H+ [cytosol] + Phosphate [cytosol]. Tetrapeptide (LalaDgluMdapDala) transport via ABC system (periplasm), encoded by WP_012463366.1 and WP_012464203.1 and WP_012464471.1 and WP_012464472.1 and WP_048810295.1.
- L-alanine-D-glutamate-meso-2,6-diaminoheptanedioate-D-alanine + ATP + UDP-N-acetylmuramate -> ADP + H+ + Phosphate + UDP-N-acetylmuramoyl-L-alanyl-D-gamma-glutamyl-meso-2,6-diaminopimelate-D-alanine in the cytosol. UDP-N-acetylmuramate:L-alanyl-gamma-D-glutamyl-meso-diaminopimelate-D-alanine ligase, encoded by WP_012464516.1.
- H2O + UDP-N-acetylmuramoyl-L-alanyl-D-gamma-glutamyl-meso-2,6-diaminopimelate-D-alanine -> D-Alanine + UDP-N-acetylmuramoyl-L-alanyl-D-gamma-glutamyl-meso-2,6-diaminopimelate in the cytosol. UDP-N-acetylmuramoyl-L-alanyl-D-gamma-glutamyl-meso-2,6-diaminopimelate-D-alanine L,D-carboxypeptidase, no gene assigned.
- N-Acetyl-D-glucosamine(anhydrous)N-Acetylmuramic acid [periplasm] + H+ [periplasm] -> N-Acetyl-D-glucosamine(anhydrous)N-Acetylmuramic acid [cytosol] + H+ [cytosol]. GlcNAc-anhMurNAc transport in via proton symport (periplasm), no gene assigned.
- N-Acetyl-D-glucosamine(anhydrous)N-Acetylmuramic acid + H2O -> N-Acetyl-D-glucosamine + 1,6-anhydrous-N-Acetylmuramate in the cytosol. N-Acetyl-D-glucosamine(anhydrous)N-Acetylmuramyl beta -1,4-N-acetylglucosaminidase, encoded by WP_012464084.1 or WP_012464276.1.
- N-Acetyl-D-glucosamine + ATP -> N-Acetyl-D-glucosamine 6-phosphate + ADP + H+ in the cytosol. N-acetylglucosamine kinase (EC 2.7.1.59), no gene assigned.
- 1,6-anhydrous-N-Acetylmuramate + ATP + H2O -> N-acetylmuramate 6-phosphate + ADP + H+ in the cytosol. 1,6-anhydrous-N-Acetylmuramate kinase, no gene assigned.
- N-Acetyl-D-glucosamine(anhydrous)N-Acetylmuramyl-tetrapeptide [periplasm] + H+ [periplasm] -> N-Acetyl-D-glucosamine(anhydrous)N-Acetylmuramyl-tetrapeptide [cytosol] + H+ [cytosol]. GlcNAc-anhMurNAc tetrapeptide transport in via proton symport (periplasm), no gene assigned.
- N-Acetyl-D-glucosamine(anhydrous)N-Acetylmuramyl-tetrapeptide + H2O -> N-Acetyl-D-glucosamine + 1,6-anhydrous-N-Acetylmuramyl-tetrapeptide in the cytosol. N-Acetyl-D-glucosamine(anhydrous)N-Acetylmuramyl-tetrapeptide beta -1,4-N-acetylglucosaminidase, encoded by WP_012464084.1 or WP_012464276.1.
- 1,6-anhydrous-N-Acetylmuramyl-tetrapeptide + H2O -> L-alanine-D-glutamate-meso-2,6-diaminoheptanedioate-D-alanine + 1,6-anhydrous-N-Acetylmuramate in the cytosol. Anhydrous-N-Acetylmuramyl-tetrapeptide amidase, no gene assigned.
- H2O + Two disacharide linked murein units, tripeptide crosslinked tripeptide (A2pm->A2pm) (middle of chain) -> Two linked disacharide tripeptide murein units (uncrosslinked, middle of chain) in the periplasm. Murein L,D-endopeptidase (murein3px3p) (periplasm), encoded by WP_012462417.1.
- Two linked disacharide tripeptide murein units (uncrosslinked, middle of chain) -> 2 N-Acetyl-D-glucosamine(anhydrous)N-Acetylmuramyl-tripeptide in the periplasm. Murein lytic transglycosylase (murein3p3p) (periplasm), encoded by WP_012462441.1.
- N-Acetyl-D-glucosamine(anhydrous)N-Acetylmuramyl-tripeptide + H2O -> L-alanine-D-glutamate-meso-2,6-diaminoheptanedioate + N-Acetyl-D-glucosamine(anhydrous)N-Acetylmuramic acid in the periplasm. N-Acetyl-D-glucosamine(anhydrous)N-Acetylmuramyl-tripeptide amidase (periplasm), encoded by WP_012464436.1.
- ATP [cytosol] + H2O [cytosol] + L-alanine-D-glutamate-meso-2,6-diaminoheptanedioate [periplasm] -> L-alanine-D-glutamate-meso-2,6-diaminoheptanedioate [cytosol] + ADP [cytosol] + H+ [cytosol] + Phosphate [cytosol]. Tripeptide (LalaDgluMdap) transport via ABC system (periplasm), encoded by WP_012463366.1 and WP_012464203.1 and WP_012464471.1 and WP_012464472.1 and WP_048810295.1.
- L-alanine-D-glutamate-meso-2,6-diaminoheptanedioate + ATP + UDP-N-acetylmuramate -> ADP + H+ + Phosphate + UDP-N-acetylmuramoyl-L-alanyl-D-gamma-glutamyl-meso-2,6-diaminopimelate in the cytosol. UDP-N-acetylmuramate:L-alanyl-gamma-D-glutamyl-meso-diaminopimelate ligase, encoded by WP_012464516.1.
- N-Acetyl-D-glucosamine(anhydrous)N-Acetylmuramyl-tripeptide [periplasm] + H+ [periplasm] -> N-Acetyl-D-glucosamine(anhydrous)N-Acetylmuramyl-tripeptide [cytosol] + H+ [cytosol]. GlcNAc-anhMurNAc tripeptide transport in via proton symport (periplasm), no gene assigned.
- N-Acetyl-D-glucosamine(anhydrous)N-Acetylmuramyl-tripeptide + H2O -> N-Acetyl-D-glucosamine + 1,6-anhydrous-N-Acetylmuramyl-tripeptide in the cytosol. N-Acetyl-D-glucosamine(anhydrous)N-Acetylmuramyl-tripeptide beta -1,4-N-acetylglucosaminidase, encoded by WP_012464084.1 or WP_012464276.1.
- 1,6-anhydrous-N-Acetylmuramyl-tripeptide + H2O -> L-alanine-D-glutamate-meso-2,6-diaminoheptanedioate + 1,6-anhydrous-N-Acetylmuramate in the cytosol. Anhydrous-N-Acetylmuramyl-tripeptide amidase, no gene assigned.